EMBL GEMs Streptomyces ghanaensis ATCC 14672: Butanoate metabolism
Organism: Streptomyces ghanaensis ATCC 14672
3 reactions and 4 genes.
The model file names no subsystems; reactions are grouped by the subsystem or pathway that their identifiers have in BiGG, VMH, KEGG or MetaCyc, so a group may be only a fragment of its pathway.

- Nicotinamide adenine dinucleotide + R Acetoin -> H+ + Nicotinamide adenine dinucleotide - reduced + Diacetyl in the cytosol. Acetoin dehydrogenase (EC 1.1.1.303), encoded by WP_004985655.1.
- Nicotinamide adenine dinucleotide phosphate + R Acetoin -> H+ + Nicotinamide adenine dinucleotide phosphate - reduced + Diacetyl in the cytosol. Acetoin dehydrogenase, encoded by WP_004985655.1.
- CO2 + H2O <-> H+ + Bicarbonate in the cytosol. HCO3 equilibration reaction (EC 4.2.1.1), encoded by WP_004981922.1 or WP_004981923.1 or WP_004989217.1 (can also be spontaneous).